Organism: Mycoavidus cysteinexigens. Proteins placed by automatic annotation (unreviewed entries).

Sub-pathway: CDP-diacylglycerol from sn-glycerol 3-phosphate
Step 3 of 3: phosphatidate cytidylyltransferase (EC 2.7.7.41). Genes: MCB1EB_0855 (A0A2Z6EUC2)
  a 1,2-diacyl-sn-glycero-3-phosphate + CTP + H(+) = a CDP-1,2-diacyl-sn-glycerol + diphosphate [RHEA:16229]

Pathway: CDP-diacylglycerol biosynthesis (phospholipid metabolism) in Mycoavidus cysteinexigens.
